A KEGG organism pathway
Organism: Ralstonia solanacearum PSI07 (Prokaryotes > Bacteria > Betaproteobacteria > Ralstonia)
Projected from a reference pathway through KEGG orthologs, so not all of it need apply to this organism.

Reaction sequence 1:
(1) Pyruvate + Thiamin diphosphate => 2-(alpha-Hydroxyethyl)thiamine diphosphate. Pyruvate + Thiamin diphosphate <=> 2-(alpha-Hydroxyethyl)thiamine diphosphate + CO2 (R00014, EC 1.2.4.1). Catalysed by pyruvate dehydrogenase E1 component: pdhA (RPSI07_1690).
(2) 2-(alpha-Hydroxyethyl)thiamine diphosphate + Enzyme N6-(lipoyl)lysine <=> [Dihydrolipoyllysine-residue acetyltransferase] S-acetyldihydrolipoyllysine + Thiamin diphosphate (R03270, EC 1.2.4.1). Catalysed by pyruvate dehydrogenase E1 component: pdhA.
(3) [Dihydrolipoyllysine-residue acetyltransferase] S-acetyldihydrolipoyllysine <=> Acetyl-CoA + Enzyme N6-(dihydrolipoyl)lysine. Acetyl-CoA + Enzyme N6-(dihydrolipoyl)lysine <=> CoA + [Dihydrolipoyllysine-residue acetyltransferase] S-acetyldihydrolipoyllysine (R02569, EC 2.3.1.12). Catalysed by pyruvate dehydrogenase E2 component (dihydrolipoyllysine-residue acetyltransferase): pdhB (RPSI07_1691).
  Alternative to steps 1-3: Pyruvate => Acetyl-CoA. Pyruvate + CoA + NAD+ <=> Acetyl-CoA + CO2 + NADH + H+ (R00209, EC 1.2.1.104). Catalysed by pyruvate dehydrogenase E1 component: pdhA; dihydrolipoyl dehydrogenase: pdhL (RPSI07_1693), lpdA (RPSI07_2094); pyruvate dehydrogenase E2 component (dihydrolipoyllysine-residue acetyltransferase): pdhB.
(4) Enzyme N6-(dihydrolipoyl)lysine <=> Enzyme N6-(lipoyl)lysine. Enzyme N6-(dihydrolipoyl)lysine + NAD+ <=> Enzyme N6-(lipoyl)lysine + NADH + H+ (R07618, EC 1.8.1.4). Catalysed by dihydrolipoyl dehydrogenase: pdhL, lpdA.

Reaction sequence 2:
(1) Acetyl-CoA <=> Acetyl phosphate. Acetyl-CoA + Orthophosphate <=> CoA + Acetyl phosphate (R00230, EC 2.3.1.8). Catalysed by phosphate acetyltransferase: RPSI07_mp1365.
(2) Acetyl phosphate <=> Acetate. ATP + Acetate <=> ADP + Acetyl phosphate (R00315, EC 2.7.2.1). Catalysed by acetate kinase: ackA (RPSI07_mp1366).

Reaction sequence 3:
(1) Phosphoenolpyruvate + CO2 => Oxaloacetate. Orthophosphate + Oxaloacetate <=> H2O + Phosphoenolpyruvate + CO2 (R00345, EC 4.1.1.31). Catalysed by phosphoenolpyruvate carboxylase: ppc (RPSI07_1114).
(2) Oxaloacetate <=> (S)-Malate. (S)-Malate + NAD+ <=> Oxaloacetate + NADH + H+ (R00342, EC 1.1.1.37). Catalysed by malate dehydrogenase: mdh (RPSI07_1431).

Further reactions:
  (S)-Malate <=> Pyruvate + CO2. (S)-Malate + NADP+ <=> Pyruvate + CO2 + NADPH + H+ (R00216, EC 1.1.1.40). Catalysed by malate dehydrogenase (oxaloacetate-decarboxylating)(NADP+): maeB (RPSI07_0742), maeB (RPSI07_1528), RPSI07_1300, maeB (RPSI07_1310).
  Pyruvate <=> Phosphoenolpyruvate. ATP + Pyruvate + H2O <=> AMP + Phosphoenolpyruvate + Orthophosphate (R00199, EC 2.7.9.2). Catalysed by pyruvate, water dikinase: ppsA (RPSI07_1940).
  Phosphoenolpyruvate => Pyruvate. ATP + Pyruvate <=> ADP + Phosphoenolpyruvate (R00200, EC 2.7.1.40). Catalysed by pyruvate kinase: ttuE (RPSI07_mp1425), pykA (RPSI07_2781).
  Acetyl phosphate => Acetate. Acetyl phosphate + H2O <=> Acetate + Orthophosphate (R00317, EC 3.6.1.7). Catalysed by acylphosphatase: acyP (RPSI07_0070), RPSI07_3192.
  Acetate <=> Acetyl adenylate. ATP + Acetate <=> Diphosphate + Acetyl adenylate (R00316, EC 6.2.1.1). Catalysed by acetyl-CoA synthetase: acsA (RPSI07_1478), RPSI07_mp1301, RPSI07_mp0528.
  Acetyl adenylate <=> Acetyl-CoA. Acetyl adenylate + CoA <=> AMP + Acetyl-CoA (R00236, EC 6.2.1.1). Catalysed by acetyl-CoA synthetase: acsA, RPSI07_mp1301, RPSI07_mp0528.
  Acetyl-CoA => Acetoacetyl-CoA. 2 Acetyl-CoA <=> CoA + Acetoacetyl-CoA (R00238, EC 2.3.1.9). Catalysed by acetyl-CoA C-acetyltransferase: RPSI07_1804, phaA (RPSI07_1725), phaA (RPSI07_1730), fadI (RPSI07_2825), RPSI07_3138.
  Acetyl-CoA => (S)-Malate. (S)-Malate + CoA <=> Acetyl-CoA + H2O + Glyoxylate (R00472, EC 2.3.3.9). Catalysed by malate synthase: aceB (RPSI07_2003).
  Acetyl-CoA => Malonyl-CoA. ATP + Acetyl-CoA + HCO3- <=> ADP + Orthophosphate + Malonyl-CoA (R00742, EC 6.4.1.2). Catalysed by acetyl-CoA carboxylase, biotin carboxylase subunit: accC (RPSI07_0722), accC (RPSI07_mp0638); acetyl-CoA carboxylase carboxyl transferase subunit alpha: accA (RPSI07_2208); acetyl-CoA carboxylase carboxyl transferase subunit beta: accD (RPSI07_1449); acetyl-CoA carboxylase biotin carboxyl carrier protein: accB (RPSI07_0723), accB (RPSI07_mp0637), RPSI07_mp0641.
  Acetyl-CoA <=> Acetate. Acetyl-CoA + Propanoate <=> Acetate + Propanoyl-CoA (R00928, EC 2.8.3.1). Catalysed by propionate CoA-transferase: putative CoA TRANSFERASE (RPSI07_2897).
  Acetyl-CoA => alpha-Isopropylmalate. alpha-Isopropylmalate + CoA <=> Acetyl-CoA + 3-Methyl-2-oxobutanoic acid + H2O (R01213, EC 2.3.3.13). Catalysed by 2-isopropylmalate synthase: leuA (RPSI07_mp0300), leuA (RPSI07_1358).
  (R)-Lactate => Pyruvate. (R)-Lactate + 2 Ferricytochrome c <=> Pyruvate + 2 Ferrocytochrome c + 2 H+ (R00197, EC 1.1.2.4). Catalysed by D-lactate dehydrogenase (cytochrome): RPSI07_0851.
  (R)-Lactate <=> Pyruvate. (R)-Lactate + NAD+ <=> Pyruvate + NADH + H+ (R00704, EC 1.1.1.28). Catalysed by D-lactate dehydrogenase: ldhA (RPSI07_0354).
  Phosphoenolpyruvate => Pyruvate. Nucleoside triphosphate + Pyruvate <=> NDP + Phosphoenolpyruvate (R02320, EC 2.7.1.40). Catalysed by pyruvate kinase: ttuE, pykA.
  Oxaloacetate <=> Phosphoenolpyruvate. GTP + Oxaloacetate <=> GDP + Phosphoenolpyruvate + CO2 (R00431, EC 4.1.1.32). Catalysed by phosphoenolpyruvate carboxykinase (GTP): pckG (RPSI07_3363).
  Oxaloacetate <=> Phosphoenolpyruvate. ITP + Oxaloacetate <=> IDP + Phosphoenolpyruvate + CO2 (R00726, EC 4.1.1.32). Catalysed by phosphoenolpyruvate carboxykinase (GTP): pckG.
  (S)-Malate <=> Fumarate. (S)-Malate <=> Fumarate + H2O (R01082, EC 4.2.1.2). Catalysed by fumarate hydratase, class I: fumA (RPSI07_1475); fumarate hydratase, class II: fumC (RPSI07_mp1318).
  (S)-Malate <=> Oxaloacetate. (S)-Malate + FAD <=> Oxaloacetate + FADH2 (R01257, EC 1.1.5.4). Catalysed by malate dehydrogenase (quinone): mqo (RPSI07_mp0750).
  (S)-Lactate => Pyruvate. (S)-Lactate + 2 Ferricytochrome c <=> Pyruvate + 2 Ferrocytochrome c + 2 H+ (R00196, EC 1.1.2.3). Catalysed by L-lactate dehydrogenase (cytochrome): lldD (RPSI07_1301).
  Ethanol <=> Acetaldehyde. Ethanol + NADP+ <=> Acetaldehyde + NADPH + H+ (R00746, EC 1.1.1.2). Catalysed by alcohol dehydrogenase (NADP+): ELI (RPSI07_mp1443), RPSI07_mp0936, RPSI07_mp0389.
  Acetaldehyde <=> Acetate. Acetaldehyde + NAD+ + H2O <=> Acetate + NADH + H+ (R00710, EC 1.2.1.3). Catalysed by aldehyde dehydrogenase (NAD+): RPSI07_1122, betB (RPSI07_mp1039), RPSI07_1913.
  Acetaldehyde <=> Acetate. Acetaldehyde + NADP+ + H2O <=> Acetate + NADPH + H+ (R00711, EC 1.2.1.-). Catalysed by aldehyde dehydrogenase: aldA (RPSI07_0359).
  Ethanol <=> Acetaldehyde. Ethanol + NAD+ <=> Acetaldehyde + NADH + H+ (R00754, EC 1.1.1.1). Catalysed by S-(hydroxymethyl)glutathione dehydrogenase / alcohol dehydrogenase: adhI (RPSI07_2746); alcohol dehydrogenase, propanol-preferring: adhA (RPSI07_0355), RPSI07_1540.
  (R)-S-Lactoylglutathione => (R)-Lactate. (R)-S-Lactoylglutathione + H2O <=> Glutathione + (R)-Lactate (R01736, EC 3.1.2.6). Catalysed by hydroxyacylglutathione hydrolase: gloB (RPSI07_1557), RPSI07_0179.
  (R)-Lactaldehyde <=> Methylglyoxal. (R)-Lactaldehyde + NAD+ <=> Methylglyoxal + NADH + H+ (R02527, EC 1.1.1.79). Catalysed by glyoxylate/hydroxypyruvate reductase: RPSI07_3152, RPSI07_mp1041.
  (R)-S-Lactoylglutathione <=> Methylglyoxal. (R)-S-Lactoylglutathione <=> Glutathione + Methylglyoxal (R02530, EC 4.4.1.5). Catalysed by lactoylglutathione lyase: gloA (RPSI07_2844).

Other genes on the map:
  RPSI07_mp0633: Glyoxylate reductase [K00090; EC 1.1.1.79, 1.1.1.81, 1.1.1.215]
  gyaR (RPSI07_2360): Glyoxylate reductase (Glycolate reductase) [K00090; EC 1.1.1.79, 1.1.1.81, 1.1.1.215]

Name of this pathway: Pyruvate metabolism - Ralstonia solanacearum PSI07
KEGG pathway rsl00620
Class: Metabolism > Carbohydrate metabolism

Modules complete in this genome:
  Phosphate acetyltransferase-acetate kinase pathway, acetyl-CoA => acetate (M00579)
  CAM (Crassulacean acid metabolism), dark (M00168)
  Pyruvate oxidation, pyruvate => acetyl-CoA (M00307)
